Quorum sensing - Streptomyces cynarae
KEGG pathway scyn02024
Organism: Streptomyces cynarae (Prokaryotes > Bacteria > Actinomycetota > Streptomyces)
Projected from a reference pathway through KEGG orthologs, so not all of it need apply to this organism.
Class: Cellular Processes > Cellular community - prokaryotes

Quorum sensing (QS) is a regulatory system that allows bacteria to share information about cell density and adjust gene expression accordingly. All QS bacteria produce and release chemical signal molecules called autoinducers (AIs) that increase in concentration as a function of cell density. The most commonly studied AIs belong to one of the following three categories: acylated homoserine lactones, also referred to as AI-1, used by Gram-negative bacteria; peptide signals, used by Gram-positive bacteria; and AI-2, used by both Gram-negative and Gram-positive bacteria. QS can be divided into at least 4 steps: production of AIs by the bacterial cell; release of AIs, either actively or passively, into the surrounding environment; recognition of AIs by specific receptors; and leading to changes in gene regulation once they exceed a threshold concentration. The processes controlled by QS include virulence, competence, conjugation, antibiotic production, motility, sporulation, and biofilm formation.

Genes
  N8I84_11420: anthranilate synthase component I [K01657; EC 4.1.3.27]
  N8I84_14890: phenazine biosynthesis protein [K20260]
  N8I84_11800: 3-deoxy-7-phosphoheptulonate synthase class II [K01626; EC 2.5.1.54]
  N8I84_30920: 3-deoxy-7-phosphoheptulonate synthase [K01626; EC 2.5.1.54]
  N8I84_14850: isochorismatase family protein [K20261; EC 3.3.2.15]
  N8I84_30915: isochorismatase family protein [K20261; EC 3.3.2.15]
  N8I84_11805: anthranilate synthase family protein [K13063; EC 2.6.1.86]
  N8I84_14855: anthranilate synthase family protein [K13063; EC 2.6.1.86]
  N8I84_30910: anthranilate synthase family protein [K13063; EC 2.6.1.86]
  N8I84_14870: PhzF family phenazine biosynthesis protein [K06998; EC 5.3.3.17]
  phzG (N8I84_14875): phenazine biosynthesis FMN-dependent oxidase PhzG [K20262; EC 1.10.3.16]
  N8I84_01460: response regulator [K07667]
  N8I84_29840: response regulator [K07667]
  N8I84_03265: glutamate decarboxylase [K01580; EC 4.1.1.15]
  N8I84_22555: glutamate decarboxylase [K01580; EC 4.1.1.15]
  N8I84_04235: ABC transporter substrate-binding protein [K02055]
  N8I84_07980: extracellular solute-binding protein [K02055]
  N8I84_25660: extracellular solute-binding protein [K02055]
  N8I84_33865: ABC transporter substrate-binding protein [K02055]
  N8I84_07970: ABC transporter permease subunit [K02053]
  N8I84_33875: ABC transporter permease [K02053]
  N8I84_07975: ABC transporter permease subunit [K02054]
  N8I84_33870: ABC transporter permease [K02054]
  N8I84_07965: ABC transporter ATP-binding protein [K02052]
  N8I84_33860: ABC transporter ATP-binding protein [K02052]
  N8I84_11160: branched-chain amino acid ABC transporter substrate-binding protein [K01999]
  N8I84_18490: ABC transporter substrate-binding protein [K01999]
  N8I84_11165: branched-chain amino acid ABC transporter permease [K01997]
  N8I84_11170: branched-chain amino acid ABC transporter permease [K01998]
  N8I84_11175: ABC transporter ATP-binding protein [K01995]
  N8I84_11180: ABC transporter ATP-binding protein [K01996]
  N8I84_10470: pectate lyase [K01728; EC 4.2.2.2]
  N8I84_36265: M4 family metallopeptidase [K20273]
  N8I84_09320: AMP-binding protein [K01897; EC 6.2.1.3]
  N8I84_11870: AMP-binding protein [K01897; EC 6.2.1.3]
  N8I84_14000: AMP-dependent synthetase/ligase [K01897; EC 6.2.1.3]
  N8I84_23280: AMP-binding protein [K01897; EC 6.2.1.3]
  N8I84_32635: AMP-dependent synthetase/ligase [K01897; EC 6.2.1.3]
  N8I84_37040: acyl-CoA synthetase [K01897; EC 6.2.1.3]
  N8I84_22260: Crp/Fnr family transcriptional regulator [K10914]
  N8I84_23830: Crp/Fnr family transcriptional regulator [K10914]
  N8I84_19670: GTP cyclohydrolase II [K01497; EC 3.5.4.25]
  ribA (N8I84_33570): GTP cyclohydrolase II [K01497; EC 3.5.4.25]
  N8I84_25745: ABC transporter substrate-binding protein [K15580]
  N8I84_25795: ABC transporter substrate-binding protein [K15580]
  N8I84_25750: ABC transporter permease [K15581]
  N8I84_25800: ABC transporter permease [K15581]
  N8I84_25755: ABC transporter permease [K15582]
  N8I84_25805: ABC transporter permease [K15582]
  N8I84_25760: ABC transporter ATP-binding protein [K15583]
  N8I84_25810: ABC transporter ATP-binding protein [K15583]
  N8I84_25765: dipeptide ABC transporter ATP-binding protein [K10823]
  N8I84_25815: dipeptide ABC transporter ATP-binding protein [K10823]
  N8I84_00370: ABC transporter substrate-binding protein [K02035]
  N8I84_07340: ABC transporter substrate-binding protein [K02035]
  N8I84_09045: ABC transporter substrate-binding protein [K02035]
  N8I84_09050: ABC transporter substrate-binding protein [K02035]
  N8I84_25790: ABC transporter substrate-binding protein [K02035]
  N8I84_26075: ABC transporter substrate-binding protein [K02035]
  N8I84_27695: ABC transporter substrate-binding protein [K02035]
  N8I84_35870: ABC transporter substrate-binding protein [K02035]
  N8I84_00365: ABC transporter permease [K02033]
  N8I84_25785: ABC transporter permease [K02033]
  N8I84_26085: ABC transporter permease [K02033]
  N8I84_27700: ABC transporter permease [K02033]
  N8I84_35875: ABC transporter permease [K02033]
  N8I84_00360: ABC transporter permease [K02034]
  N8I84_25780: ABC transporter permease [K02034]
  N8I84_26080: ABC transporter permease [K02034]
  N8I84_27690: ABC transporter permease [K02034]
  N8I84_35865: ABC transporter permease [K02034]
  N8I84_00355: ABC transporter ATP-binding protein [K02031]
  N8I84_25775: ABC transporter ATP-binding protein [K02031]
  N8I84_26090: ABC transporter ATP-binding protein [K02031]
  N8I84_27705: ABC transporter ATP-binding protein [K02031]
  N8I84_35880: ABC transporter ATP-binding protein [K02031]
  N8I84_00350: ATP-binding cassette domain-containing protein [K02032]
  N8I84_27710: dipeptide ABC transporter ATP-binding protein [K02032]
  N8I84_35885: dipeptide ABC transporter ATP-binding protein [K02032]
  N8I84_15680: YidC/Oxa1 family membrane protein insertase [K03217]
  yidC (N8I84_20785): membrane protein insertase YidC [K03217]
  secE (N8I84_23760): preprotein translocase subunit SecE [K03073]
  secG (N8I84_10810): preprotein translocase subunit SecG [K03075]
  secY (N8I84_24005): preprotein translocase subunit SecY [K03076]
  yajC (N8I84_08260): preprotein translocase subunit YajC [K03210]
  secA (N8I84_16500): preprotein translocase subunit SecA [K03070; EC 7.4.2.8]
  ftsY (N8I84_28280): signal recognition particle-docking protein FtsY [K03110]
  ffh (N8I84_28310): signal recognition particle protein [K03106; EC 3.6.5.4]
  N8I84_33945: phospholipase C, phosphocholine-specific [K01114; EC 3.1.4.3]
